phaeogem Laminaria digitata MALE: ethanol degradation IV
Organism: Laminaria digitata
3 reactions and 85 genes.

- ethanol + hydrogen peroxide → 2 H2O + acetaldehyde in the cytosol. RXN66-1, encoded by (L_digitata_M_contig155160_1_1 and L_digitata_M_contig152516_1_1 and L_digitata_M_contig130607_1_1 and L_digitata_M_contig6963_1_1 and L_digitata_M_contig5195_2_1) or (L_digitata_M_contig56075_1_1 and L_digitata_M_contig155160_1_1 and L_digitata_M_contig152516_1_1 and L_digitata_M_contig130607_1_1 and L_digitata_M_contig6963_1_1 and L_digitata_M_contig5195_2_1).
- acetaldehyde + H2O + NAD+ → acetate + NADH + 2 H+ in the cytosol. Acetaldehyde:NAD+ oxidoreductase, encoded by (L_digitata_M_contig59927_1_1) or (L_digitata_M_contig2216_3_2) or (L_digitata_M_contig97917_1_1 and L_digitata_M_contig153078_1_1) or (L_digitata_M_contig11010_3_1) or (L_digitata_M_contig74908_2_1) or (L_digitata_M_contig76394_1_1) or (L_digitata_M_contig2259_1_1) or (L_digitata_M_contig154616_1_1 and L_digitata_M_contig52583_1_1) or (L_digitata_M_contig3632_2_2) or (L_digitata_M_contig83377_1_1 and L_digitata_M_contig93797_1_1 and L_digitata_M_contig101008_1_1) or (L_digitata_M_contig97917_1_1 and L_digitata_M_contig47513_1_1 and L_digitata_M_contig71150_1_1 and L_digitata_M_contig153078_1_1 and L_digitata_M_contig30728_1_1 and L_digitata_M_contig108068_1_1 and L_digitata_M_contig12780_4_1 and L_digitata_M_contig15471_1_1 and L_digitata_M_contig49919_2_1 and L_digitata_M_contig69828_1_1 and L_digitata_M_contig137642_1_1 and L_digitata_M_contig64565_1_1) or (L_digitata_M_contig106527_1_1) or (L_digitata_M_contig118728_1_1) or (L_digitata_M_contig30592_1_1) or (L_digitata_M_contig47513_1_1 and L_digitata_M_contig71150_1_1 and L_digitata_M_contig30728_1_1 and L_digitata_M_contig108068_1_1 and L_digitata_M_contig12780_4_1 and L_digitata_M_contig15471_1_1 and L_digitata_M_contig49919_2_1 and L_digitata_M_contig69828_1_1 and L_digitata_M_contig137642_1_1) or (L_digitata_M_contig77276_1_1 and L_digitata_M_contig2259_1_1 and L_digitata_M_contig76394_1_1) or (L_digitata_M_contig90547_1_1) or (L_digitata_M_contig121630_1_1) or (L_digitata_M_contig77276_1_1 and L_digitata_M_contig2259_1_1) or (L_digitata_M_contig21192_3_1) or (L_digitata_M_contig47513_1_1 and L_digitata_M_contig71150_1_1 and L_digitata_M_contig30728_1_1 and L_digitata_M_contig108068_1_1 and L_digitata_M_contig12780_4_1 and L_digitata_M_contig49919_2_1 and L_digitata_M_contig69828_1_1 and L_digitata_M_contig137642_1_1) or (L_digitata_M_contig15471_1_1) or (L_digitata_M_contig47513_1_1 and L_digitata_M_contig30728_1_1) or (L_digitata_M_contig59927_1_1 and L_digitata_M_contig11010_1_1) or (L_digitata_M_contig109075_1_1) or (L_digitata_M_contig77276_1_1) or (L_digitata_M_contig154616_1_1) or (L_digitata_M_contig77276_1_1 and L_digitata_M_contig2259_1_1 and L_digitata_M_contig76394_1_1 and L_digitata_M_contig90547_1_1) or (L_digitata_M_contig43815_3_1) or (L_digitata_M_contig124733_1_1) or (L_digitata_M_contig4707_1_1 and L_digitata_M_contig7191_3_1 and L_digitata_M_contig140318_1_1 and L_digitata_M_contig62412_1_1 and L_digitata_M_contig73812_1_1 and L_digitata_M_contig71370_1_1 and L_digitata_M_contig141427_1_1 and L_digitata_M_contig126027_1_1 and L_digitata_M_contig4707_2_1) or (L_digitata_M_contig19247_1_1 and L_digitata_M_contig46887_1_1 and L_digitata_M_contig27983_1_1 and L_digitata_M_contig94166_1_1 and L_digitata_M_contig20326_1_1) or (L_digitata_M_contig61574_1_1) or (L_digitata_M_contig4300_3_1) or (L_digitata_M_contig56407_1_2) or (L_digitata_M_contig21192_3_1 and L_digitata_M_contig5386_5_1 and L_digitata_M_contig5386_1_1 and L_digitata_M_contig48814_1_1) or (L_digitata_M_contig64112_1_1) or (L_digitata_M_contig117290_1_1) or (L_digitata_M_contig60141_1_1) or (L_digitata_M_contig98217_1_1) or (L_digitata_M_contig63915_1_1) or (L_digitata_M_contig114368_1_1) or (L_digitata_M_contig141476_1_1) or (L_digitata_M_contig113303_1_1).
- CoA + acetate + ATP ⇌ acetyl-CoA + diphosphate + AMP in the cytosol. Acetate:CoA ligase (AMP-forming), encoded by (L_digitata_M_contig22512_1_1) or (L_digitata_M_contig94537_1_1) or (L_digitata_M_contig114759_1_1) or (L_digitata_M_contig42345_1_1) or (L_digitata_M_contig6343_1_2) or (L_digitata_M_contig101987_2_1 and L_digitata_M_contig152430_1_1 and L_digitata_M_contig128606_1_1) or (L_digitata_M_contig2479_1_1) or (L_digitata_M_contig148760_1_1 and L_digitata_M_contig22512_2_1 and L_digitata_M_contig128606_1_1 and L_digitata_M_contig101987_2_1 and L_digitata_M_contig6343_1_2 and L_digitata_M_contig152430_1_1 and L_digitata_M_contig42345_1_1 and L_digitata_M_contig22512_1_1) or (L_digitata_M_contig148760_1_1) or (L_digitata_M_contig153794_1_1 and L_digitata_M_contig112720_1_1) or (L_digitata_M_contig152643_1_1) or (L_digitata_M_contig120728_1_1) or (L_digitata_M_contig21148_3_1).

Genes: L_digitata_M_contig22512_1_1, L_digitata_M_contig94537_1_1, L_digitata_M_contig114759_1_1, L_digitata_M_contig42345_1_1, L_digitata_M_contig6343_1_2, L_digitata_M_contig101987_2_1, L_digitata_M_contig152430_1_1, L_digitata_M_contig128606_1_1, L_digitata_M_contig2479_1_1, L_digitata_M_contig148760_1_1, L_digitata_M_contig22512_2_1, L_digitata_M_contig153794_1_1, L_digitata_M_contig112720_1_1, L_digitata_M_contig152643_1_1, L_digitata_M_contig120728_1_1, L_digitata_M_contig21148_3_1, L_digitata_M_contig155160_1_1, L_digitata_M_contig152516_1_1, L_digitata_M_contig130607_1_1, L_digitata_M_contig6963_1_1, L_digitata_M_contig5195_2_1, L_digitata_M_contig56075_1_1, L_digitata_M_contig59927_1_1, L_digitata_M_contig2216_3_2, L_digitata_M_contig97917_1_1, L_digitata_M_contig153078_1_1, L_digitata_M_contig11010_3_1, L_digitata_M_contig74908_2_1, L_digitata_M_contig76394_1_1, L_digitata_M_contig2259_1_1, L_digitata_M_contig154616_1_1, L_digitata_M_contig52583_1_1, L_digitata_M_contig3632_2_2, L_digitata_M_contig83377_1_1, L_digitata_M_contig93797_1_1, L_digitata_M_contig101008_1_1, L_digitata_M_contig47513_1_1, L_digitata_M_contig71150_1_1, L_digitata_M_contig30728_1_1, L_digitata_M_contig108068_1_1, L_digitata_M_contig12780_4_1, L_digitata_M_contig15471_1_1, L_digitata_M_contig49919_2_1, L_digitata_M_contig69828_1_1, L_digitata_M_contig137642_1_1, L_digitata_M_contig64565_1_1, L_digitata_M_contig106527_1_1, L_digitata_M_contig118728_1_1, L_digitata_M_contig30592_1_1, L_digitata_M_contig77276_1_1, L_digitata_M_contig90547_1_1, L_digitata_M_contig121630_1_1, L_digitata_M_contig21192_3_1, L_digitata_M_contig11010_1_1, L_digitata_M_contig109075_1_1, L_digitata_M_contig43815_3_1, L_digitata_M_contig124733_1_1, L_digitata_M_contig4707_1_1, L_digitata_M_contig7191_3_1, L_digitata_M_contig140318_1_1, L_digitata_M_contig62412_1_1, L_digitata_M_contig73812_1_1, L_digitata_M_contig71370_1_1, L_digitata_M_contig141427_1_1, L_digitata_M_contig126027_1_1, L_digitata_M_contig4707_2_1, L_digitata_M_contig19247_1_1, L_digitata_M_contig46887_1_1, L_digitata_M_contig27983_1_1, L_digitata_M_contig94166_1_1, L_digitata_M_contig20326_1_1, L_digitata_M_contig61574_1_1, L_digitata_M_contig4300_3_1, L_digitata_M_contig56407_1_2, L_digitata_M_contig5386_5_1, L_digitata_M_contig5386_1_1, L_digitata_M_contig48814_1_1, L_digitata_M_contig64112_1_1, L_digitata_M_contig117290_1_1, L_digitata_M_contig60141_1_1, L_digitata_M_contig98217_1_1, L_digitata_M_contig63915_1_1, L_digitata_M_contig114368_1_1, L_digitata_M_contig141476_1_1, L_digitata_M_contig113303_1_1